EMBL GEMs Francisella halioticida DSM 23729: Anaplerotic Reactions
Organism: Francisella halioticida DSM 23729
5 reactions and 5 genes.
The model file names no subsystems; reactions are grouped by the subsystem or pathway that their identifiers have in BiGG, VMH, KEGG or MetaCyc, so a group may be only a fragment of its pathway.

1. Malic enzyme (NAD), EC 1.1.1.39
   L-Malate + Nicotinamide adenine dinucleotide → CO2 + Nicotinamide adenine dinucleotide - reduced + Pyruvate  (cytosol)
   Genes: WP_088773084.1

2. Inorganic diphosphatase, EC 3.6.1.1
   H2O + Diphosphate → H+ + 2 Phosphate  (cytosol)
   Genes: WP_088772530.1 or WP_088773481.1

3. Inorganic triphosphatase, EC 3.6.1.25
   H2O + Inorganic triphosphate → H+ + Phosphate + Diphosphate  (cytosol)
   Genes: WP_088773481.1

4. Phosphoenolpyruvate carboxylase, EC 4.1.1.31
   CO2 + H2O + Phosphoenolpyruvate → H+ + Oxaloacetate + Phosphate  (cytosol)
   Genes: WP_088771900.1

5. Phosphoenolpyruvate carboxykinase, EC 4.1.1.49
   ATP + Oxaloacetate → ADP + CO2 + Phosphoenolpyruvate  (cytosol)
   Genes: WP_088772894.1